Pathway: Ovarian steroidogenesis - Suncus etruscus (white-toothed pygmy shrew)
KEGG pathway setr04913
Organism: Suncus etruscus (white-toothed pygmy shrew) (Eukaryotes > Animals > Mammals > Eulipotyphla)
Projected from a reference pathway through KEGG orthologs, so not all of it need apply to this organism.
Class: Organismal Systems > Endocrine system

The ovarian steroids, 17-beta estradiol (E2) and progesterone (P4), are critical for normal uterine function, establishment and maintenance of pregnancy, and mammary gland development. Furthermore, the local effects that are essential for normal ovarian physiology are dependent on the endocrine, paracrine, and autocrine actions of E2, P4, and androgens. In most mammals (including humans and mice), ovarian steroidogenesis occurs according to the two-cell/two-gonadotropin theory. This theory describes how granulosa and theca cells work together to make the ovarian steroids. Theca cells respond to LH signaling by increasing the expression of enzymes necessary for the conversion of cholesterol to androgens, such as androstenedione (A) and testosterone (T). Granulosa cells respond to FSH signaling by increasing the expression of enzymes necessary for the conversion of theca-derived androgens into estrogens (E2 and estrone).

[Interactions and regulation (reference wiring, genes placed by orthology)]
* CGA/126028616 [LHB] activates LHCGR.
* LHCGR activates GNAS/126013337 [GNAS].
* GNAS/126013337 [GNAS] activates ADCY1 group (ADCY1, ADCY2, ADCY3, ADCY4, ADCY5, ADCY6, ADCY7, ADCY8, ADCY9) and PLA2G4A group (PLA2G4A, PLA2G4B, PLA2G4D, PLA2G4F, PLA2G4E).
* ADCY1 group activates 3',5'-Cyclic AMP.
* 3',5'-Cyclic AMP activates PRKACA/PRKACB and PLA2G4A group.
* PRKACA/PRKACB indirectly induces expression of STAR, 126033429 [CYP17A]/126033430 [CYP17A]/126033432 [CYP17A] and 125997493 [HSD3B].
* INS activates INSR.
* IGF1 activates IGF1R.
* CGA/FSHB activates FSHR.
* FSHR activates GNAS/126013337 [GNAS].
* PRKACA/PRKACB indirectly induces expression of 126015455 [CYP19A], HSD17B2/126013285 [AKR1C3] and HSD17B1/HSD17B7.

[Genes]
* CGA (126006779): glycoprotein hormones alpha chain [K08522]
* 126028616: lutropin subunit beta-like [K08521]
* LHCGR (126023931): lutropin-choriogonadotropic hormone receptor [K04248]
* GNAS (126013317): LOW QUALITY PROTEIN: guanine nucleotide-binding protein G(s) subunit alpha [K04632]
* 126013337: neuroendocrine secretory protein 55-like [K04632]
* ADCY1 (126029834): adenylate cyclase type 1 [K08041; EC 4.6.1.1]
* ADCY2 (126000769): adenylate cyclase type 2 [K08042; EC 4.6.1.1]
* ADCY3 (126024026): adenylate cyclase type 3 [K08043; EC 4.6.1.1]
* ADCY4 (126001049): adenylate cyclase type 4 [K08044; EC 4.6.1.1]
* ADCY5 (126026247): adenylate cyclase type 5 [K08045; EC 4.6.1.1]
* ADCY6 (126022668): adenylate cyclase type 6 [K08046; EC 4.6.1.1]
* ADCY7 (126027080): adenylate cyclase type 7 [K08047; EC 4.6.1.1]
* ADCY8 (125997104): adenylate cyclase type 8 isoform X1 [K08048; EC 4.6.1.1]
* ADCY9 (126001221): adenylate cyclase type 9 [K08049; EC 4.6.1.1]
* PRKACA (126030328): cAMP-dependent protein kinase catalytic subunit alpha [K04345; EC 2.7.11.11]
* PRKACB (126005939): cAMP-dependent protein kinase catalytic subunit beta isoform X1 [K04345; EC 2.7.11.11]
* PLA2G4A (126014260): cytosolic phospholipase A2 [K16342; EC 3.1.1.4]
* PLA2G4B (126020067): cytosolic phospholipase A2 beta [K16342; EC 3.1.1.4]
* PLA2G4D (126020108): cytosolic phospholipase A2 delta [K16342; EC 3.1.1.4]
* PLA2G4F (126020233): cytosolic phospholipase A2 zeta [K16342; EC 3.1.1.4]
* PLA2G4E (126020234): cytosolic phospholipase A2 epsilon [K16342; EC 3.1.1.4]
* ALOX5 (126033671): polyunsaturated fatty acid 5-lipoxygenase isoform X1 [K00461; EC 1.13.11.34]
* 126010975: cytochrome P450 2J2-like isoform X1 [K07418; EC 1.14.14.1, 1.14.14.73, 1.14.14.74, 1.14.14.75]
* 126010977: cytochrome P450 2J2-like [K07418; EC 1.14.14.1, 1.14.14.73, 1.14.14.74, 1.14.14.75]
* 126010978: cytochrome P450 2J2-like [K07418; EC 1.14.14.1, 1.14.14.73, 1.14.14.74, 1.14.14.75]
* 126010985: cytochrome P450 2J2-like [K07418; EC 1.14.14.1, 1.14.14.73, 1.14.14.74, 1.14.14.75]
* 126010986: cytochrome P450 2J2-like [K07418; EC 1.14.14.1, 1.14.14.73, 1.14.14.74, 1.14.14.75]
* 126011645: cytochrome P450 2J2-like [K07418; EC 1.14.14.1, 1.14.14.73, 1.14.14.74, 1.14.14.75]
* PTGS2 (126013403): prostaglandin G/H synthase 2 isoform X1 [K11987; EC 1.14.99.1]
* INS (126019098): insulin [K04526]
* INSR (126031127): insulin receptor [K04527; EC 2.7.10.1]
* IGF1 (126022310): insulin-like growth factor I isoform X1 [K05459]
* IGF1R (126021814): insulin-like growth factor 1 receptor [K05087; EC 2.7.10.1]
* LDLR (126030169): low-density lipoprotein receptor [K12473]
* SCARB1 (126002021): scavenger receptor class B member 1 isoform X1 [K13885]
* STAR (126006453): steroidogenic acute regulatory protein, mitochondrial [K16931]
* 126015060: cholesterol side-chain cleavage enzyme, mitochondrial [K00498; EC 1.14.15.6]
* 126033429: steroid 17-alpha-hydroxylase/17,20 lyase-like [K00512; EC 1.14.14.19, 1.14.14.32]
* 126033430: LOW QUALITY PROTEIN: steroid 17-alpha-hydroxylase/17,20 lyase-like [K00512; EC 1.14.14.19, 1.14.14.32]
* 126033432: steroid 17-alpha-hydroxylase/17,20 lyase-like [K00512; EC 1.14.14.19, 1.14.14.32]
* HSD17B1 (126000863): 17-beta-hydroxysteroid dehydrogenase type 1 [K00044; EC 1.1.1.62]
* HSD17B2 (126028463): 17-beta-hydroxysteroid dehydrogenase type 2 [K13368; EC 1.1.1.62, 1.1.1.239]
* 126013285: aldo-keto reductase family 1 member C15-like isoform X1 [K04119; EC 1.1.1.51, 1.1.1.188, 1.1.1.213, 1.1.1.357]
* HSD17B7 (126013452): 3-keto-steroid reductase/17-beta-hydroxysteroid dehydrogenase 7 [K13373; EC 1.1.1.62, 1.1.1.270]
* 125997493: 3 beta-hydroxysteroid dehydrogenase/Delta 5-->4-isomerase-like [K00070; EC 1.1.1.145, 5.3.3.1]
* FSHB (126018014): follitropin subunit beta [K05250]
* FSHR (126024604): follicle-stimulating hormone receptor [K04247]
* 126015455: aromatase [K07434; EC 1.14.14.14]
* 126024319: cytochrome P450 1B1 [K07410; EC 1.14.14.1]
* 126015044: cytochrome P450 1A1-like [K07408; EC 1.14.14.1]
* BMP15 (125999224): bone morphogenetic protein 15 [K05498]
* BMP6 (125996013): bone morphogenetic protein 6 [K16620]

[Compounds on the reference map, across all species]
Cholesterol; Arachidonate; Androstenedione; Progesterone; Estrone; Testosterone; 3',5'-Cyclic AMP; Prostaglandin F2alpha; Estradiol-17beta; 17alpha-Hydroxyprogesterone; Dehydroepiandrosterone; Pregnenolone; Arachidonyl-CoA; Cholesterol ester; Androstenediol; 17alpha-Hydroxypregnenolone; 2-Hydroxyestradiol; 5(S)-HPETE; 15(S)-HPETE; 4-Hydroxy-17beta-estradiol; 5,6-EET; 8,9-EET; 11,12-EET; 12(S)-HETE

[Related pathways]
* Steroid hormone biosynthesis; TGF-beta signaling pathway; Insulin signaling pathway; GnRH signaling pathway
